# Cellular respiration > pyruvate oxidation > mitochondrial pyruvate dehydrogenase complex > component E1 heterodimer

Organism: Carpinus fangiana
Source: MapMan bin assignment (PLAZA 5.0)

Cellular respiration > pyruvate oxidation > mitochondrial pyruvate dehydrogenase complex > component E1 heterodimer > subunit alpha (2):
Cfa024742, Cfa009085

Cellular respiration > pyruvate oxidation > mitochondrial pyruvate dehydrogenase complex > component E1 heterodimer > subunit beta (2):
- Cfa009416
- Cfa026157

Identifier: 2.2.1.1
Parent bin: Cellular respiration > pyruvate oxidation > mitochondrial pyruvate dehydrogenase complex
Child terms with annotated genes: Cellular respiration > pyruvate oxidation > mitochondrial pyruvate dehydrogenase complex > component E1 heterodimer > subunit alpha (2); Cellular respiration > pyruvate oxidation > mitochondrial pyruvate dehydrogenase complex > component E1 heterodimer > subunit beta (2)
